7-cyano-7-deazaguanine biosynthesis in Streptomyces roseirectus

Class: Purine metabolism. Proteins placed by automatic annotation (unreviewed entries).

Member: 6-carboxytetrahydropterin synthase (EC 4.1.2.50). Genes: IAG44_06835 (A0A7H0I8R9), IAG44_36320 (A0A7H0INM6)
  7,8-dihydroneopterin 3'-triphosphate + H2O = 6-carboxy-5,6,7,8-tetrahydropterin + triphosphate + acetaldehyde + 2 H(+) [RHEA:27966]
Member: 7-cyano-7-deazaguanine synthase (EC 6.3.4.20). Genes: queC (IAG44_36350, A0A7H0INN1)
  7-carboxy-7-carbaguanine + NH4(+) + 2 ATP = 7-cyano-7-carbaguanine + 2 AMP + 2 diphosphate + 2 H(+) [RHEA:27982]
